Organism: Litorivita pollutaquae. Proteins placed by automatic annotation (unreviewed entries).

Sub-pathway: phenylpyruvate from prephenate
Step 1 of 1: prephenate dehydratase (EC 4.2.1.51). Genes: DI396_14775 (A0A2V4NPN5)
  prephenate + H(+) = 3-phenylpyruvate + CO2 + H2O [RHEA:21648]

Pathway: L-phenylalanine biosynthesis (amino-acid biosynthesis) in Litorivita pollutaquae.
